Organism: Anaerorhabdus furcosa. Proteins placed by automatic annotation (unreviewed entries).

Sub-pathway: dimethylallyl diphosphate from (2E)-4-hydroxy-3-methylbutenyl diphosphate
Step 1 of 1: 4-hydroxy-3-methylbut-2-enyl diphosphate reductase (EC 1.17.7.4). Genes: ispH (SAMN02745191_1910, A0A1T4P6W0)
  dimethylallyl diphosphate + 2 oxidized [2Fe-2S]-[ferredoxin] + H2O = (2E)-4-hydroxy-3-methylbut-2-enyl diphosphate + 2 reduced [2Fe-2S]-[ferredoxin] + 2 H(+) [RHEA:24825]
  isopentenyl diphosphate + 2 oxidized [2Fe-2S]-[ferredoxin] + H2O = (2E)-4-hydroxy-3-methylbut-2-enyl diphosphate + 2 reduced [2Fe-2S]-[ferredoxin] + 2 H(+) [RHEA:24488]

Pathway: dimethylallyl diphosphate biosynthesis (isoprenoid biosynthesis) in Anaerorhabdus furcosa.
